F0F1-type ATP synthase (mitochondrial) in Spirodela polyrhiza

Organism: Spirodela polyrhiza. PlantSEED functional roles with their genes and reactions; genes were assigned by protein similarity to curated Arabidopsis enzymes.

ATP synthase beta chain (EC 3.6.3.14)
  genes: Spipo8G0060300, Spipo19G0025000, Spipo18G0029400
  ADP [inside] + Phosphate [inside] + 4 H+ [outside] <=> H2O [inside] + ATP [inside] + 3 H+ [inside]
ATP synthase delta' chain (EC 3.6.3.14)
  genes: Spipo30G0002500
  ADP [inside] + Phosphate [inside] + 4 H+ [outside] <=> H2O [inside] + ATP [inside] + 3 H+ [inside]
ATP synthase epsilon chain (EC 3.6.3.14)
  genes: Spipo10G0011500
  ADP [inside] + Phosphate [inside] + 4 H+ [outside] <=> H2O [inside] + ATP [inside] + 3 H+ [inside]
ATP synthase gamma chain (EC 3.6.3.14)
  genes: Spipo6G0016700
  ADP [inside] + Phosphate [inside] + 4 H+ [outside] <=> H2O [inside] + ATP [inside] + 3 H+ [inside]

Class: Energy; Nucleic acids